A KEGG organism pathway
Organism: Pyrococcus yayanosii (Prokaryotes > Archaea > Methanobacteriota > Pyrococcus)
Projected from a reference pathway through KEGG orthologs, so not all of it need apply to this organism.

Genes
PYCH_06720: aspartate racemase [K01779; EC 5.1.1.13]

This pathway is Nonribosomal peptide structures - Pyrococcus yayanosii.
KEGG pathway pya01054
Class: Metabolism > Metabolism of terpenoids and polyketides
